# MMP12
Organism: Callithrix jacchus

Receptors in cell-cell communication lists:
1. PLAUR: listed by ConnectomeDB2025; inferred from the human pair; PMID 12195704